A pathway in Pan troglodytes.

Steps of the pathway (the order is not curated; it follows the arrows of the diagram):
1. PCSK9 -> PCSK9:LDLR complex
2. PCSK9:LDLR complex -> PCSK9:LDLR complex
3. LDLR -> PCSK9:LDLR complex
4. LDLR -> LDLR
5. nucleus -> nucleus
6. PCSK9:LDLR complex => nucleus
7. PCSK9 [golgi apparatus] => PCSK9:LDLR complex
8. PCSK9 [golgi apparatus] -> PCSK9

Gene products (2): LDLR, PCSK9

Small molecules: LDL cholesterol

This is the pathway: PCSK9-mediated LDL receptor degradation
Pan troglodytes pathway, WikiPathways WP2846
This pathway was inferred from Homo sapiens pathway WP2846.gpml (WP2846_r135533) with a 100.0% conversion rate.
Classified as: lipoprotein metabolic pathway; cholesterol metabolic pathway; hepatocyte

Exogenously, circulating PCSK9 (Proprotein convertase subtilisin/kexin type 9) protein binds to LDLR (LDL receptor). Once internalized into the liver cell, the PCSK9 protein directs the LDLR to the lysosome for degradation. Intrinsically, PCSK9, which is secreted from the Golgi apparatus, binds the LDLR before it reaches the cell surface, leading it to lysosomal degradation. However, the precise mechanisms by which the intrinsic degradation pathway operates are still unknown. Abbreviations: LDLR, LDL receptor; PCSK9, proprotein convertase subtilisin/kexin type 9.

Diagram labels: Hepatocyte; Endocytosis; Endosome; LDL-receptor recycling; LDL-receptor synthesis; Lysosomal degradation; Secretion
References:
- Brautbar A et al. (2011) Pharmacological strategies for lowering LDL cholesterol: statins and beyond. Nat Rev Cardiol. PMID 21321561